Regulon: LOC_Os05g41760 targets (part 8 of 9)
Species: Oryza sativa Japonica Group
Database: PlantRegMap

Genes with the motif in their promoter, continued:
LOC_Os09g31380, LOC_Os09g31420, LOC_Os09g31438, LOC_Os09g31442, LOC_Os09g31458, LOC_Os09g31462, LOC_Os09g31482, LOC_Os09g31486, LOC_Os09g31490, LOC_Os09g31498, LOC_Os09g31518, LOC_Os09g31522, LOC_Os09g31990, LOC_Os09g32020, LOC_Os09g32025, LOC_Os09g32040, LOC_Os09g32095, LOC_Os09g32120, LOC_Os09g32130, LOC_Os09g32140, LOC_Os09g32190, LOC_Os09g32200, LOC_Os09g32220, LOC_Os09g32260, LOC_Os09g32274,
LOC_Os09g32290, LOC_Os09g32300, LOC_Os09g32350, LOC_Os09g32360, LOC_Os09g32370, LOC_Os09g32430, LOC_Os09g32440, LOC_Os09g32500, LOC_Os09g32510, LOC_Os09g32520, LOC_Os09g32532, LOC_Os09g32540, LOC_Os09g32570, LOC_Os09g32590, LOC_Os09g32650, LOC_Os09g32660, LOC_Os09g32680, LOC_Os09g32690, LOC_Os09g32710, LOC_Os09g32750, LOC_Os09g32800, LOC_Os09g32810, LOC_Os09g32830, LOC_Os09g32850, LOC_Os09g32870,
LOC_Os09g32920, LOC_Os09g32930, LOC_Os09g32940, LOC_Os09g32944, LOC_Os09g32968, LOC_Os09g32972, LOC_Os09g32976, LOC_Os09g33470, LOC_Os09g33480, LOC_Os09g33540, LOC_Os09g33550, LOC_Os09g33559, LOC_Os09g33710, LOC_Os09g33740, LOC_Os09g33770, LOC_Os09g33820, LOC_Os09g33830, LOC_Os09g33870, LOC_Os09g33882, LOC_Os09g33900, LOC_Os09g33920, LOC_Os09g33960, LOC_Os09g33992, LOC_Os09g34000, LOC_Os09g34010,
LOC_Os09g34120, LOC_Os09g34130, LOC_Os09g34150, LOC_Os09g34190, LOC_Os09g34214, LOC_Os09g34240, LOC_Os09g34250, LOC_Os09g34260, LOC_Os09g34330, LOC_Os09g34860, LOC_Os09g34870, LOC_Os09g34900, LOC_Os09g34910, LOC_Os09g34920, LOC_Os09g34930, LOC_Os09g34950, LOC_Os09g34980, LOC_Os09g35000, LOC_Os09g35020, LOC_Os09g35570, LOC_Os09g35580, LOC_Os09g35600, LOC_Os09g35620, LOC_Os09g35640, LOC_Os09g35670,
LOC_Os09g35690, LOC_Os09g35720, LOC_Os09g35740, LOC_Os09g35770, LOC_Os09g35830, LOC_Os09g35870, LOC_Os09g35900, LOC_Os09g35920, LOC_Os09g35960, LOC_Os09g35970, LOC_Os09g36000, LOC_Os09g36010, LOC_Os09g36030, LOC_Os09g36060, LOC_Os09g36080, LOC_Os09g36090, LOC_Os09g36100, LOC_Os09g36120, LOC_Os09g36140, LOC_Os09g36170, LOC_Os09g36180, LOC_Os09g36190, LOC_Os09g36230, LOC_Os09g36250, LOC_Os09g36370,
LOC_Os09g36420, LOC_Os09g36440, LOC_Os09g36460, LOC_Os09g36480, LOC_Os09g36490, LOC_Os09g36500, LOC_Os09g36510, LOC_Os09g36530, LOC_Os09g36540, LOC_Os09g36550, LOC_Os09g36590, LOC_Os09g36619, LOC_Os09g36650, LOC_Os09g36660, LOC_Os09g36670, LOC_Os09g36690, LOC_Os09g36735, LOC_Os09g36740, LOC_Os09g36760, LOC_Os09g36800, LOC_Os09g36810, LOC_Os09g36820, LOC_Os09g36840, LOC_Os09g36860, LOC_Os09g36870,
LOC_Os09g36890, LOC_Os09g36900, LOC_Os09g36930, LOC_Os09g36950, LOC_Os09g36960, LOC_Os09g36976, LOC_Os09g36982, LOC_Os09g37006, LOC_Os09g37012, LOC_Os09g37050, LOC_Os09g37070, LOC_Os09g37260, LOC_Os09g37290, LOC_Os09g37320, LOC_Os09g37360, LOC_Os09g37446, LOC_Os09g37540, LOC_Os09g37570, LOC_Os09g37600, LOC_Os09g37680, LOC_Os09g37760, LOC_Os09g37770, LOC_Os09g37800, LOC_Os09g37830, LOC_Os09g37880,
LOC_Os09g37890, LOC_Os09g37920, LOC_Os09g37930, LOC_Os09g37990, LOC_Os09g38020, LOC_Os09g38060, LOC_Os09g38150, LOC_Os09g38239, LOC_Os09g38310, LOC_Os09g38330, LOC_Os09g38360, LOC_Os09g38370, LOC_Os09g38400, LOC_Os09g38450, LOC_Os09g38500, LOC_Os09g38510, LOC_Os09g38530, LOC_Os09g38540, LOC_Os09g38590, LOC_Os09g38600, LOC_Os09g38610, LOC_Os09g38680, LOC_Os09g38740, LOC_Os09g38750, LOC_Os09g38755,
LOC_Os09g38777, LOC_Os09g38800, LOC_Os09g38830, LOC_Os09g38890, LOC_Os09g38910, LOC_Os09g39034, LOC_Os09g39100, LOC_Os09g39130, LOC_Os09g39190, LOC_Os09g39220, LOC_Os09g39240, LOC_Os09g39260, LOC_Os09g39320, LOC_Os09g39330, LOC_Os09g39360, LOC_Os09g39380, LOC_Os09g39390, LOC_Os09g39474, LOC_Os09g39540, LOC_Os09g39550, LOC_Os09g39570, LOC_Os09g39590, LOC_Os09g39594, LOC_Os09g39630, LOC_Os09g39660,
LOC_Os09g39700, LOC_Os09g39780, LOC_Os09g39810, LOC_Os09g39830, LOC_Os10g01006, LOC_Os10g01060, LOC_Os10g01150, LOC_Os10g01310, LOC_Os10g01410, LOC_Os10g01430, LOC_Os10g01450, LOC_Os10g01460, LOC_Os10g01520, LOC_Os10g01540, LOC_Os10g01580, LOC_Os10g01710, LOC_Os10g01730, LOC_Os10g01770, LOC_Os10g01820, LOC_Os10g01840, LOC_Os10g01844, LOC_Os10g01880, LOC_Os10g01910, LOC_Os10g02050, LOC_Os10g02120,
LOC_Os10g02250, LOC_Os10g02276, LOC_Os10g02314, LOC_Os10g02340, LOC_Os10g02400, LOC_Os10g02450, LOC_Os10g02509, LOC_Os10g02630, LOC_Os10g02650, LOC_Os10g02670, LOC_Os10g02680, LOC_Os10g02720, LOC_Os10g02780, LOC_Os10g02830, LOC_Os10g02910, LOC_Os10g02920, LOC_Os10g02940, LOC_Os10g02950, LOC_Os10g03200, LOC_Os10g03270, LOC_Os10g03280, LOC_Os10g03300, LOC_Os10g03310, LOC_Os10g03360, LOC_Os10g03390,
LOC_Os10g03510, LOC_Os10g03530, LOC_Os10g03540, LOC_Os10g03550, LOC_Os10g03590, LOC_Os10g03600, LOC_Os10g03610, LOC_Os10g03630, LOC_Os10g03640, LOC_Os10g03700, LOC_Os10g03800, LOC_Os10g03820, LOC_Os10g03830, LOC_Os10g03855, LOC_Os10g03870, LOC_Os10g03970, LOC_Os10g04000, LOC_Os10g04010, LOC_Os10g04050, LOC_Os10g04074, LOC_Os10g04342, LOC_Os10g04600, LOC_Os10g04610, LOC_Os10g04660, LOC_Os10g04720,
LOC_Os10g04750, LOC_Os10g04760, LOC_Os10g04770, LOC_Os10g04780, LOC_Os10g04850, LOC_Os10g04890, LOC_Os10g05000, LOC_Os10g05010, LOC_Os10g05030, LOC_Os10g05050, LOC_Os10g05120, LOC_Os10g05180, LOC_Os10g05200, LOC_Os10g05210, LOC_Os10g05220, LOC_Os10g05240, LOC_Os10g05360, LOC_Os10g05430, LOC_Os10g05490, LOC_Os10g05500, LOC_Os10g05510, LOC_Os10g05520, LOC_Os10g05530, LOC_Os10g05540, LOC_Os10g05550,
LOC_Os10g05590, LOC_Os10g05710, LOC_Os10g05800, LOC_Os10g05880, LOC_Os10g05890, LOC_Os10g05900, LOC_Os10g05940, LOC_Os10g06030, LOC_Os10g06080, LOC_Os10g06100, LOC_Os10g06310, LOC_Os10g06330, LOC_Os10g06360, LOC_Os10g06390, LOC_Os10g06450, LOC_Os10g06540, LOC_Os10g06560, LOC_Os10g06600, LOC_Os10g06650, LOC_Os10g06670, LOC_Os10g06690, LOC_Os10g06700, LOC_Os10g06730, LOC_Os10g06740, LOC_Os10g06760,
LOC_Os10g06770, LOC_Os10g06780, LOC_Os10g06800, LOC_Os10g06810, LOC_Os10g06910, LOC_Os10g06930, LOC_Os10g06939, LOC_Os10g06970, LOC_Os10g07060, LOC_Os10g07080, LOC_Os10g07114, LOC_Os10g07120, LOC_Os10g07130, LOC_Os10g07190, LOC_Os10g07280, LOC_Os10g07310, LOC_Os10g07420, LOC_Os10g07430, LOC_Os10g07538, LOC_Os10g07546, LOC_Os10g07554, LOC_Os10g07994, LOC_Os10g08002, LOC_Os10g08110, LOC_Os10g08120,
LOC_Os10g08180, LOC_Os10g08220, LOC_Os10g08260, LOC_Os10g08340, LOC_Os10g08400, LOC_Os10g08430, LOC_Os10g08440, LOC_Os10g08490, LOC_Os10g08620, LOC_Os10g08630, LOC_Os10g08640, LOC_Os10g08740, LOC_Os10g08750, LOC_Os10g08790, LOC_Os10g08830, LOC_Os10g08840, LOC_Os10g08850, LOC_Os10g08940, LOC_Os10g08950, LOC_Os10g08960, LOC_Os10g08970, LOC_Os10g09030, LOC_Os10g09100, LOC_Os10g09130, LOC_Os10g09150,
LOC_Os10g09200, LOC_Os10g09290, LOC_Os10g09430, LOC_Os10g09450, LOC_Os10g09590, LOC_Os10g09600, LOC_Os10g09684, LOC_Os10g09700, LOC_Os10g09710, LOC_Os10g09750, LOC_Os10g09770, LOC_Os10g09790, LOC_Os10g09800, LOC_Os10g09820, LOC_Os10g09880, LOC_Os10g09890, LOC_Os10g09900, LOC_Os10g09950, LOC_Os10g09990, LOC_Os10g10020, LOC_Os10g10140, LOC_Os10g10230, LOC_Os10g10260, LOC_Os10g10270, LOC_Os10g10280,
LOC_Os10g10410, LOC_Os10g10450, LOC_Os10g10480, LOC_Os10g10500, LOC_Os10g10550, LOC_Os10g10580, LOC_Os10g10630, LOC_Os10g10680, LOC_Os10g10720, LOC_Os10g10724, LOC_Os10g10880, LOC_Os10g10890, LOC_Os10g10904, LOC_Os10g10929, LOC_Os10g10960, LOC_Os10g11012, LOC_Os10g11110, LOC_Os10g11150, LOC_Os10g11160, LOC_Os10g11200, LOC_Os10g11220, LOC_Os10g11330, LOC_Os10g11340, LOC_Os10g11384, LOC_Os10g11400,
LOC_Os10g11500, LOC_Os10g11520, LOC_Os10g11630, LOC_Os10g11710, LOC_Os10g11730, LOC_Os10g11820, LOC_Os10g12090, LOC_Os10g12140, LOC_Os10g12160, LOC_Os10g12200, LOC_Os10g12240, LOC_Os10g12300, LOC_Os10g12320, LOC_Os10g12330, LOC_Os10g12354, LOC_Os10g12380, LOC_Os10g12548, LOC_Os10g12610, LOC_Os10g12640, LOC_Os10g12790, LOC_Os10g12804, LOC_Os10g12812, LOC_Os10g13310, LOC_Os10g13360, LOC_Os10g13380,
LOC_Os10g13540, LOC_Os10g13650, LOC_Os10g13760, LOC_Os10g13800, LOC_Os10g13870, LOC_Os10g13880, LOC_Os10g13900, LOC_Os10g14030, LOC_Os10g14230, LOC_Os10g14270, LOC_Os10g14800, LOC_Os10g14814, LOC_Os10g15000, LOC_Os10g15020, LOC_Os10g15030, LOC_Os10g15060, LOC_Os10g15079, LOC_Os10g15120, LOC_Os10g15240, LOC_Os10g15310, LOC_Os10g15360, LOC_Os10g15390, LOC_Os10g16430, LOC_Os10g16440, LOC_Os10g16490,
LOC_Os10g16510, LOC_Os10g16530, LOC_Os10g16740, LOC_Os10g16770, LOC_Os10g16790, LOC_Os10g16800, LOC_Os10g16810, LOC_Os10g16890, LOC_Os10g16930, LOC_Os10g17000, LOC_Os10g17090, LOC_Os10g17100, LOC_Os10g17110, LOC_Os10g17120, LOC_Os10g17180, LOC_Os10g17370, LOC_Os10g17454, LOC_Os10g17489, LOC_Os10g17570, LOC_Os10g17700, LOC_Os10g17740, LOC_Os10g17810, LOC_Os10g17830, LOC_Os10g17930, LOC_Os10g17940,
LOC_Os10g17980, LOC_Os10g18010, LOC_Os10g18026, LOC_Os10g18090, LOC_Os10g18099, LOC_Os10g18180, LOC_Os10g18390, LOC_Os10g18400, LOC_Os10g18410, LOC_Os10g18440, LOC_Os10g18500, LOC_Os10g18520, LOC_Os10g18560, LOC_Os10g18620, LOC_Os10g18704, LOC_Os10g18800, LOC_Os10g18910, LOC_Os10g19010, LOC_Os10g19080, LOC_Os10g19110, LOC_Os10g19150, LOC_Os10g19190, LOC_Os10g19331, LOC_Os10g19820, LOC_Os10g19850,
LOC_Os10g19919, LOC_Os10g19970, LOC_Os10g20139, LOC_Os10g20200, LOC_Os10g20210, LOC_Os10g20230, LOC_Os10g20235, LOC_Os10g20260, LOC_Os10g20300, LOC_Os10g20390, LOC_Os10g20450, LOC_Os10g20470, LOC_Os10g20500, LOC_Os10g20590, LOC_Os10g20630, LOC_Os10g20640, LOC_Os10g20700, LOC_Os10g20710, LOC_Os10g20730, LOC_Os10g20750, LOC_Os10g20900, LOC_Os10g20930, LOC_Os10g21020, LOC_Os10g21040, LOC_Os10g21060,
LOC_Os10g21160, LOC_Os10g21170, LOC_Os10g21380, LOC_Os10g21390, LOC_Os10g21430, LOC_Os10g21470, LOC_Os10g21500, LOC_Os10g21540, LOC_Os10g21550, LOC_Os10g21560, LOC_Os10g21574, LOC_Os10g21660, LOC_Os10g21720, LOC_Os10g21790, LOC_Os10g21890, LOC_Os10g21920, LOC_Os10g21970, LOC_Os10g22030, LOC_Os10g22070, LOC_Os10g22090, LOC_Os10g22130, LOC_Os10g22150, LOC_Os10g22170, LOC_Os10g22190, LOC_Os10g22330,
LOC_Os10g22356, LOC_Os10g22362, LOC_Os10g22370, LOC_Os10g22380, LOC_Os10g22394, LOC_Os10g22410, LOC_Os10g22430, LOC_Os10g22440, LOC_Os10g22450, LOC_Os10g22630, LOC_Os10g22680, LOC_Os10g22700, LOC_Os10g22720, LOC_Os10g22770, LOC_Os10g22830, LOC_Os10g22869, LOC_Os10g22930, LOC_Os10g22960, LOC_Os10g22970, LOC_Os10g22980, LOC_Os10g22990, LOC_Os10g23050, LOC_Os10g23204, LOC_Os10g23230, LOC_Os10g23260,
LOC_Os10g23280, LOC_Os10g23300, LOC_Os10g23310, LOC_Os10g23320, LOC_Os10g23830, LOC_Os10g23840, LOC_Os10g23884, LOC_Os10g23940, LOC_Os10g23980, LOC_Os10g24000, LOC_Os10g24020, LOC_Os10g24030, LOC_Os10g24070, LOC_Os10g24090, LOC_Os10g24100, LOC_Os10g24190, LOC_Os10g24240, LOC_Os10g24260, LOC_Os10g24310, LOC_Os10g24450, LOC_Os10g24500, LOC_Os10g24530, LOC_Os10g24600, LOC_Os10g24640, LOC_Os10g24680,
LOC_Os10g24850, LOC_Os10g24860, LOC_Os10g24880, LOC_Os10g24970, LOC_Os10g25040, LOC_Os10g25110, LOC_Os10g25170, LOC_Os10g25200, LOC_Os10g25210, LOC_Os10g25220, LOC_Os10g25250, LOC_Os10g25260, LOC_Os10g25290, LOC_Os10g25340, LOC_Os10g25380, LOC_Os10g25400, LOC_Os10g25430, LOC_Os10g25590, LOC_Os10g25600, LOC_Os10g25620, LOC_Os10g25660, LOC_Os10g25770, LOC_Os10g25800, LOC_Os10g25810, LOC_Os10g25940,
LOC_Os10g25950, LOC_Os10g25980, LOC_Os10g26010, LOC_Os10g26050, LOC_Os10g26070, LOC_Os10g26100, LOC_Os10g26110, LOC_Os10g26130, LOC_Os10g26145, LOC_Os10g26164, LOC_Os10g26190, LOC_Os10g26220, LOC_Os10g26240, LOC_Os10g26260, LOC_Os10g26280, LOC_Os10g26290, LOC_Os10g26410, LOC_Os10g26490, LOC_Os10g26510, LOC_Os10g26550, LOC_Os10g26610, LOC_Os10g26630, LOC_Os10g26650, LOC_Os10g26660, LOC_Os10g26670,
LOC_Os10g26680, LOC_Os10g26700, LOC_Os10g26710, LOC_Os10g26750, LOC_Os10g26830, LOC_Os10g26850, LOC_Os10g26859, LOC_Os10g26980, LOC_Os10g27000, LOC_Os10g27060, LOC_Os10g27150, LOC_Os10g27174, LOC_Os10g27180, LOC_Os10g27190, LOC_Os10g27260, LOC_Os10g27274, LOC_Os10g27320, LOC_Os10g27330, LOC_Os10g27340, LOC_Os10g27350, LOC_Os10g27360, LOC_Os10g27370, LOC_Os10g27380, LOC_Os10g27390, LOC_Os10g27400,
LOC_Os10g27450, LOC_Os10g27470, LOC_Os10g28009, LOC_Os10g28094, LOC_Os10g28130, LOC_Os10g28150, LOC_Os10g28210, LOC_Os10g28230, LOC_Os10g28260, LOC_Os10g28280, LOC_Os10g28290, LOC_Os10g28330, LOC_Os10g28380, LOC_Os10g28400, LOC_Os10g28410, LOC_Os10g28420, LOC_Os10g28480, LOC_Os10g28550, LOC_Os10g28580, LOC_Os10g28640, LOC_Os10g28665, LOC_Os10g28750, LOC_Os10g28770, LOC_Os10g28780, LOC_Os10g28790,
LOC_Os10g28820, LOC_Os10g28830, LOC_Os10g28840, LOC_Os10g28914, LOC_Os10g28950, LOC_Os10g28970, LOC_Os10g28990, LOC_Os10g29000, LOC_Os10g29020, LOC_Os10g29040, LOC_Os10g29060, LOC_Os10g29100, LOC_Os10g29130, LOC_Os10g29150, LOC_Os10g29210, LOC_Os10g29220, LOC_Os10g29274, LOC_Os10g29290, LOC_Os10g29320, LOC_Os10g29410, LOC_Os10g29420, LOC_Os10g29440, LOC_Os10g29460, LOC_Os10g29514, LOC_Os10g29570,
LOC_Os10g29580, LOC_Os10g29610, LOC_Os10g29650, LOC_Os10g29660, LOC_Os10g29680, LOC_Os10g29690, LOC_Os10g29750, LOC_Os10g29810, LOC_Os10g29830, LOC_Os10g29880, LOC_Os10g29920, LOC_Os10g30020, LOC_Os10g30070, LOC_Os10g30100, LOC_Os10g30130, LOC_Os10g30156, LOC_Os10g30170, LOC_Os10g30190, LOC_Os10g30200, LOC_Os10g30210, LOC_Os10g30230, LOC_Os10g30270, LOC_Os10g30300, LOC_Os10g30310, LOC_Os10g30340,
LOC_Os10g30420, LOC_Os10g30460, LOC_Os10g30490, LOC_Os10g30550, LOC_Os10g30590, LOC_Os10g30610, LOC_Os10g30620, LOC_Os10g30640, LOC_Os10g30680, LOC_Os10g30719, LOC_Os10g30750, LOC_Os10g30760, LOC_Os10g30850, LOC_Os10g30860, LOC_Os10g30870, LOC_Os10g30880, LOC_Os10g30944, LOC_Os10g30951, LOC_Os10g30990, LOC_Os10g31030, LOC_Os10g31050, LOC_Os10g31070, LOC_Os10g31110, LOC_Os10g31170, LOC_Os10g31240,
LOC_Os10g31280, LOC_Os10g31300, LOC_Os10g31310, LOC_Os10g31340, LOC_Os10g31350, LOC_Os10g31360, LOC_Os10g31380, LOC_Os10g31520, LOC_Os10g31650, LOC_Os10g31700, LOC_Os10g31760, LOC_Os10g31790, LOC_Os10g31850, LOC_Os10g31864, LOC_Os10g31900, LOC_Os10g31910, LOC_Os10g31970, LOC_Os10g32050, LOC_Os10g32060, LOC_Os10g32070, LOC_Os10g32090, LOC_Os10g32100, LOC_Os10g32110, LOC_Os10g32160, LOC_Os10g32190,
LOC_Os10g32240, LOC_Os10g32300, LOC_Os10g32348, LOC_Os10g32410, LOC_Os10g32420, LOC_Os10g32470, LOC_Os10g32500, LOC_Os10g32550, LOC_Os10g32570, LOC_Os10g32690, LOC_Os10g32740, LOC_Os10g32780, LOC_Os10g32790, LOC_Os10g32820, LOC_Os10g32830, LOC_Os10g32850, LOC_Os10g32860, LOC_Os10g32880, LOC_Os10g32910, LOC_Os10g32920, LOC_Os10g32940, LOC_Os10g32970, LOC_Os10g32990, LOC_Os10g33040, LOC_Os10g33070,
LOC_Os10g33200, LOC_Os10g33240, LOC_Os10g33270, LOC_Os10g33275, LOC_Os10g33420, LOC_Os10g33440, LOC_Os10g33450, LOC_Os10g33460, LOC_Os10g33500, LOC_Os10g33530, LOC_Os10g33600, LOC_Os10g33620, LOC_Os10g33700, LOC_Os10g33710, LOC_Os10g33720, LOC_Os10g33730, LOC_Os10g33740, LOC_Os10g33770, LOC_Os10g33820, LOC_Os10g33840, LOC_Os10g33850, LOC_Os10g33874, LOC_Os10g33910, LOC_Os10g33940, LOC_Os10g33980,
LOC_Os10g33990, LOC_Os10g34010, LOC_Os10g34030, LOC_Os10g34071, LOC_Os10g34130, LOC_Os10g34180, LOC_Os10g34220, LOC_Os10g34280, LOC_Os10g34330, LOC_Os10g34350, LOC_Os10g34430, LOC_Os10g34440, LOC_Os10g34450, LOC_Os10g34470, LOC_Os10g34490, LOC_Os10g34520, LOC_Os10g34540, LOC_Os10g34560, LOC_Os10g34570, LOC_Os10g34590, LOC_Os10g34602, LOC_Os10g34670, LOC_Os10g34700, LOC_Os10g34710, LOC_Os10g34740,
LOC_Os10g34750, LOC_Os10g34760, LOC_Os10g34770, LOC_Os10g34790, LOC_Os10g34810, LOC_Os10g34820, LOC_Os10g34840, LOC_Os10g34860, LOC_Os10g34884, LOC_Os10g34890, LOC_Os10g34930, LOC_Os10g34960, LOC_Os10g34990, LOC_Os10g35000, LOC_Os10g35010, LOC_Os10g35040, LOC_Os10g35050, LOC_Os10g35060, LOC_Os10g35070, LOC_Os10g35090, LOC_Os10g35130, LOC_Os10g35140, LOC_Os10g35160, LOC_Os10g35170, LOC_Os10g35190,
LOC_Os10g35230, LOC_Os10g35240, LOC_Os10g35250, LOC_Os10g35270, LOC_Os10g35280, LOC_Os10g35294, LOC_Os10g35310, LOC_Os10g35320, LOC_Os10g35330, LOC_Os10g35424, LOC_Os10g35460, LOC_Os10g35470, LOC_Os10g35480, LOC_Os10g35550, LOC_Os10g35580, LOC_Os10g35650, LOC_Os10g35680, LOC_Os10g35720, LOC_Os10g35730, LOC_Os10g35750, LOC_Os10g35760, LOC_Os10g35780, LOC_Os10g35830, LOC_Os10g35950, LOC_Os10g35960,
LOC_Os10g35980, LOC_Os10g36020, LOC_Os10g36030, LOC_Os10g36070, LOC_Os10g36090, LOC_Os10g36190, LOC_Os10g36210, LOC_Os10g36229, LOC_Os10g36270, LOC_Os10g36320, LOC_Os10g36340, LOC_Os10g36360, LOC_Os10g36390, LOC_Os10g36430, LOC_Os10g36470, LOC_Os10g36480, LOC_Os10g36490, LOC_Os10g36510, LOC_Os10g36530, LOC_Os10g36580, LOC_Os10g36610, LOC_Os10g36670, LOC_Os10g36680, LOC_Os10g36710, LOC_Os10g36729,
LOC_Os10g36750, LOC_Os10g36760, LOC_Os10g36770, LOC_Os10g36860, LOC_Os10g36972, LOC_Os10g37010, LOC_Os10g37060, LOC_Os10g37070, LOC_Os10g37079, LOC_Os10g37220, LOC_Os10g37260, LOC_Os10g37400, LOC_Os10g37410, LOC_Os10g37420, LOC_Os10g37430, LOC_Os10g37468, LOC_Os10g37490, LOC_Os10g37530, LOC_Os10g37600, LOC_Os10g37604, LOC_Os10g37610, LOC_Os10g37620, LOC_Os10g37640, LOC_Os10g37650, LOC_Os10g37670,
LOC_Os10g37680, LOC_Os10g37690, LOC_Os10g37700, LOC_Os10g37770, LOC_Os10g37780, LOC_Os10g37920, LOC_Os10g37960, LOC_Os10g37980, LOC_Os10g37990, LOC_Os10g38000, LOC_Os10g38040, LOC_Os10g38100, LOC_Os10g38189, LOC_Os10g38314, LOC_Os10g38386, LOC_Os10g38420, LOC_Os10g38440, LOC_Os10g38460, LOC_Os10g38520, LOC_Os10g38550, LOC_Os10g38570, LOC_Os10g38630, LOC_Os10g38680, LOC_Os10g38760, LOC_Os10g38770,
LOC_Os10g38850, LOC_Os10g38860, LOC_Os10g38870, LOC_Os10g38900, LOC_Os10g38920, LOC_Os10g38930, LOC_Os10g38960, LOC_Os10g38970, LOC_Os10g39080, LOC_Os10g39084, LOC_Os10g39160, LOC_Os10g39190, LOC_Os10g39200, LOC_Os10g39230, LOC_Os10g39310, LOC_Os10g39320, LOC_Os10g39330, LOC_Os10g39360, LOC_Os10g39434, LOC_Os10g39460, LOC_Os10g39489, LOC_Os10g39500, LOC_Os10g39510, LOC_Os10g39530, LOC_Os10g39640,
LOC_Os10g39680, LOC_Os10g39730, LOC_Os10g39740, LOC_Os10g39744, LOC_Os10g39790, LOC_Os10g39800, LOC_Os10g39830, LOC_Os10g39880, LOC_Os10g39900, LOC_Os10g39932, LOC_Os10g39936, LOC_Os10g39950, LOC_Os10g39990, LOC_Os10g40040, LOC_Os10g40060, LOC_Os10g40070, LOC_Os10g40090, LOC_Os10g40120, LOC_Os10g40190, LOC_Os10g40200, LOC_Os10g40210, LOC_Os10g40220, LOC_Os10g40240, LOC_Os10g40270, LOC_Os10g40280,
LOC_Os10g40290, LOC_Os10g40390, LOC_Os10g40400, LOC_Os10g40410, LOC_Os10g40450, LOC_Os10g40540, LOC_Os10g40550, LOC_Os10g40555, LOC_Os10g40559, LOC_Os10g40580, LOC_Os10g40584, LOC_Os10g40600, LOC_Os10g40610, LOC_Os10g40780, LOC_Os10g40790, LOC_Os10g40900, LOC_Os10g40920, LOC_Os10g41000, LOC_Os10g41030, LOC_Os10g41050, LOC_Os10g41070, LOC_Os10g41083, LOC_Os10g41110, LOC_Os10g41150, LOC_Os10g41190,
LOC_Os10g41220, LOC_Os10g41270, LOC_Os10g41280, LOC_Os10g41340, LOC_Os10g41390, LOC_Os10g41420, LOC_Os10g41440, LOC_Os10g41450, LOC_Os10g41470, LOC_Os10g41510, LOC_Os10g41590, LOC_Os10g41660, LOC_Os10g41670, LOC_Os10g41730, LOC_Os10g41740, LOC_Os10g41770, LOC_Os10g41790, LOC_Os10g41810, LOC_Os10g41850, LOC_Os10g41880, LOC_Os10g41940, LOC_Os10g41999, LOC_Os10g42060, LOC_Os10g42080, LOC_Os10g42090,
LOC_Os10g42100, LOC_Os10g42170, LOC_Os10g42210, LOC_Os10g42270, LOC_Os10g42280, LOC_Os10g42320, LOC_Os10g42404, LOC_Os10g42439, LOC_Os10g42448, LOC_Os10g42480, LOC_Os10g42500, LOC_Os10g42520, LOC_Os10g42540, LOC_Os10g42710, LOC_Os10g42750, LOC_Os10g42760, LOC_Os10g42790, LOC_Os10g42800, LOC_Os10g42860, LOC_Os10g42950, LOC_Os10g42970, LOC_Os10g42980, LOC_Os10g43030, LOC_Os10g43040, LOC_Os11g01010,
LOC_Os11g01030, LOC_Os11g01074, LOC_Os11g01180, LOC_Os11g01210, LOC_Os11g01240, LOC_Os11g01350, LOC_Os11g01390, LOC_Os11g01410, LOC_Os11g01420, LOC_Os11g01470, LOC_Os11g01540, LOC_Os11g01580, LOC_Os11g01594, LOC_Os11g01660, LOC_Os11g01700, LOC_Os11g01710, LOC_Os11g01770, LOC_Os11g01780, LOC_Os11g01869, LOC_Os11g01880, LOC_Os11g01890, LOC_Os11g01980, LOC_Os11g02000, LOC_Os11g02020, LOC_Os11g02090,
LOC_Os11g02120, LOC_Os11g02165, LOC_Os11g02230, LOC_Os11g02310, LOC_Os11g02320, LOC_Os11g02410, LOC_Os11g02480, LOC_Os11g02490, LOC_Os11g02510, LOC_Os11g02640, LOC_Os11g02650, LOC_Os11g02660, LOC_Os11g02680, LOC_Os11g02690, LOC_Os11g02740, LOC_Os11g02760, LOC_Os11g02790, LOC_Os11g02800, LOC_Os11g02810, LOC_Os11g02840, LOC_Os11g02964, LOC_Os11g03140, LOC_Os11g03180, LOC_Os11g03190, LOC_Os11g03200,
LOC_Os11g03320, LOC_Os11g03400, LOC_Os11g03420, LOC_Os11g03450, LOC_Os11g03460, LOC_Os11g03670, LOC_Os11g03710, LOC_Os11g03720, LOC_Os11g03750, LOC_Os11g03760, LOC_Os11g03840, LOC_Os11g03900, LOC_Os11g03920, LOC_Os11g03940, LOC_Os11g04050, LOC_Os11g04060, LOC_Os11g04070, LOC_Os11g04090, LOC_Os11g04130, LOC_Os11g04220, LOC_Os11g04270, LOC_Os11g04274, LOC_Os11g04295, LOC_Os11g04330, LOC_Os11g04370,
LOC_Os11g04380, LOC_Os11g04420, LOC_Os11g04440, LOC_Os11g04470, LOC_Os11g04480, LOC_Os11g04500, LOC_Os11g04570, LOC_Os11g04590, LOC_Os11g04650, LOC_Os11g04660, LOC_Os11g04730, LOC_Os11g04740, LOC_Os11g04760, LOC_Os11g04790, LOC_Os11g04830, LOC_Os11g04850, LOC_Os11g04890, LOC_Os11g04894, LOC_Os11g04940, LOC_Os11g04950, LOC_Os11g04954, LOC_Os11g04960, LOC_Os11g04980, LOC_Os11g05060, LOC_Os11g05120,
LOC_Os11g05130, LOC_Os11g05140, LOC_Os11g05150, LOC_Os11g05170, LOC_Os11g05180, LOC_Os11g05260, LOC_Os11g05280, LOC_Os11g05300, LOC_Os11g05310, LOC_Os11g05320, LOC_Os11g05340, LOC_Os11g05350, LOC_Os11g05360, LOC_Os11g05370, LOC_Os11g05394, LOC_Os11g05420, LOC_Os11g05440, LOC_Os11g05450, LOC_Os11g05460, LOC_Os11g05530, LOC_Os11g05556, LOC_Os11g05562, LOC_Os11g05570, LOC_Os11g05590, LOC_Os11g05630,
LOC_Os11g05690, LOC_Os11g05730, LOC_Os11g05850, LOC_Os11g05930, LOC_Os11g05935, LOC_Os11g05940, LOC_Os11g05970, LOC_Os11g05980, LOC_Os11g06010, LOC_Os11g06030, LOC_Os11g06040, LOC_Os11g06070, LOC_Os11g06090, LOC_Os11g06170, LOC_Os11g06200, LOC_Os11g06220, LOC_Os11g06230, LOC_Os11g06290, LOC_Os11g06310, LOC_Os11g06320, LOC_Os11g06330, LOC_Os11g06350, LOC_Os11g06370, LOC_Os11g06410, LOC_Os11g06420,
LOC_Os11g06520, LOC_Os11g06590, LOC_Os11g06650, LOC_Os11g06670, LOC_Os11g06680, LOC_Os11g06690, LOC_Os11g06710, LOC_Os11g06770, LOC_Os11g06810, LOC_Os11g06850, LOC_Os11g06860, LOC_Os11g06870, LOC_Os11g06930, LOC_Os11g06950, LOC_Os11g06960, LOC_Os11g06970, LOC_Os11g07030, LOC_Os11g07070, LOC_Os11g07090, LOC_Os11g07124, LOC_Os11g07230, LOC_Os11g07300, LOC_Os11g07310, LOC_Os11g07320, LOC_Os11g07330,
LOC_Os11g07340, LOC_Os11g07350, LOC_Os11g07370, LOC_Os11g07410, LOC_Os11g07420, LOC_Os11g07470, LOC_Os11g07480, LOC_Os11g07490, LOC_Os11g07500, LOC_Os11g07510, LOC_Os11g07530, LOC_Os11g07540, LOC_Os11g07550, LOC_Os11g07570, LOC_Os11g07580, LOC_Os11g07590, LOC_Os11g07600, LOC_Os11g07640, LOC_Os11g07660, LOC_Os11g07690, LOC_Os11g07700, LOC_Os11g07710, LOC_Os11g07800, LOC_Os11g07820, LOC_Os11g07870,
LOC_Os11g07912, LOC_Os11g07922, LOC_Os11g07940, LOC_Os11g07970, LOC_Os11g08020, LOC_Os11g08060, LOC_Os11g08110, LOC_Os11g08140, LOC_Os11g08180, LOC_Os11g08225, LOC_Os11g08240, LOC_Os11g08250, LOC_Os11g08260, LOC_Os11g08290, LOC_Os11g08350, LOC_Os11g08360, LOC_Os11g08410, LOC_Os11g08420, LOC_Os11g08430, LOC_Os11g08440, LOC_Os11g08460, LOC_Os11g08470, LOC_Os11g08490, LOC_Os11g08520, LOC_Os11g08590,
LOC_Os11g08640, LOC_Os11g08660, LOC_Os11g08670, LOC_Os11g08740, LOC_Os11g08780, LOC_Os11g08850, LOC_Os11g08880, LOC_Os11g08940, LOC_Os11g08950, LOC_Os11g08970, LOC_Os11g08980, LOC_Os11g09050, LOC_Os11g09060, LOC_Os11g09070, LOC_Os11g09080, LOC_Os11g09100, LOC_Os11g09140, LOC_Os11g09190, LOC_Os11g09200, LOC_Os11g09220, LOC_Os11g09360, LOC_Os11g09375, LOC_Os11g09418, LOC_Os11g09474, LOC_Os11g09510,
LOC_Os11g09530, LOC_Os11g09560, LOC_Os11g09580, LOC_Os11g09600, LOC_Os11g09610, LOC_Os11g09630, LOC_Os11g09640, LOC_Os11g09670, LOC_Os11g09690, LOC_Os11g09700, LOC_Os11g09710, LOC_Os11g09720, LOC_Os11g09800, LOC_Os11g09830, LOC_Os11g09970, LOC_Os11g09979, LOC_Os11g10000, LOC_Os11g10060, LOC_Os11g10100, LOC_Os11g10160, LOC_Os11g10170, LOC_Os11g10180, LOC_Os11g10200, LOC_Os11g10230, LOC_Os11g10250,
LOC_Os11g10330, LOC_Os11g10370, LOC_Os11g10410, LOC_Os11g10500, LOC_Os11g10530, LOC_Os11g10540, LOC_Os11g10590, LOC_Os11g10740, LOC_Os11g10810, LOC_Os11g10880, LOC_Os11g10940, LOC_Os11g10960, LOC_Os11g10970, LOC_Os11g10990, LOC_Os11g11020, LOC_Os11g11090, LOC_Os11g11120, LOC_Os11g11240, LOC_Os11g11270, LOC_Os11g11320, LOC_Os11g11350, LOC_Os11g11390, LOC_Os11g11460, LOC_Os11g11520, LOC_Os11g11540,
LOC_Os11g11560, LOC_Os11g11590, LOC_Os11g11600, LOC_Os11g11620, LOC_Os11g11640, LOC_Os11g11660, LOC_Os11g11680, LOC_Os11g11720, LOC_Os11g11750, LOC_Os11g11890, LOC_Os11g12040, LOC_Os11g12110, LOC_Os11g12120, LOC_Os11g12150, LOC_Os11g12160, LOC_Os11g12170, LOC_Os11g12190, LOC_Os11g12220, LOC_Os11g12400, LOC_Os11g12430, LOC_Os11g12460, LOC_Os11g12520, LOC_Os11g12590, LOC_Os11g12610, LOC_Os11g12650,
LOC_Os11g12670, LOC_Os11g12770, LOC_Os11g12800, LOC_Os11g12874, LOC_Os11g13400, LOC_Os11g13420, LOC_Os11g13500, LOC_Os11g13560, LOC_Os11g13620, LOC_Os11g13630, LOC_Os11g13650, LOC_Os11g13680, LOC_Os11g13694, LOC_Os11g13720, LOC_Os11g13730, LOC_Os11g13770, LOC_Os11g13800, LOC_Os11g13820, LOC_Os11g13830, LOC_Os11g13840, LOC_Os11g13940, LOC_Os11g13990, LOC_Os11g14000, LOC_Os11g14020, LOC_Os11g14060,
LOC_Os11g14090, LOC_Os11g14170, LOC_Os11g14220, LOC_Os11g14230, LOC_Os11g14240, LOC_Os11g14250, LOC_Os11g14280, LOC_Os11g14290, LOC_Os11g14300, LOC_Os11g14320, LOC_Os11g14370, LOC_Os11g14390, LOC_Os11g14400, LOC_Os11g14410, LOC_Os11g14420, LOC_Os11g14590, LOC_Os11g14600, LOC_Os11g14610, LOC_Os11g14690, LOC_Os11g14740, LOC_Os11g14810, LOC_Os11g14860, LOC_Os11g14930, LOC_Os11g14980, LOC_Os11g14990,
LOC_Os11g15000, LOC_Os11g15020, LOC_Os11g15250, LOC_Os11g15320, LOC_Os11g15360, LOC_Os11g15470, LOC_Os11g15550, LOC_Os11g15570, LOC_Os11g15580, LOC_Os11g15610, LOC_Os11g15710, LOC_Os11g16250, LOC_Os11g16290, LOC_Os11g16300, LOC_Os11g16350, LOC_Os11g16360, LOC_Os11g16420, LOC_Os11g16430, LOC_Os11g16450, LOC_Os11g16470, LOC_Os11g16480, LOC_Os11g16520, LOC_Os11g16540, LOC_Os11g16590, LOC_Os11g16610,
LOC_Os11g16670, LOC_Os11g16760, LOC_Os11g16800, LOC_Os11g16810, LOC_Os11g16990, LOC_Os11g17040, LOC_Os11g17060, LOC_Os11g17160, LOC_Os11g17180, LOC_Os11g17220, LOC_Os11g17290, LOC_Os11g17350, LOC_Os11g17420, LOC_Os11g17480, LOC_Os11g17490, LOC_Os11g17504, LOC_Os11g17520, LOC_Os11g17530, LOC_Os11g17610, LOC_Os11g17810, LOC_Os11g17870, LOC_Os11g18020, LOC_Os11g18070, LOC_Os11g18080, LOC_Os11g18160,
LOC_Os11g18240, LOC_Os11g18250, LOC_Os11g18430, LOC_Os11g18520, LOC_Os11g18610, LOC_Os11g18630, LOC_Os11g18680, LOC_Os11g18710, LOC_Os11g18730, LOC_Os11g18750, LOC_Os11g18780, LOC_Os11g18830, LOC_Os11g18860, LOC_Os11g18880, LOC_Os11g18890, LOC_Os11g18930, LOC_Os11g18980, LOC_Os11g19050, LOC_Os11g19130, LOC_Os11g19140, LOC_Os11g19180, LOC_Os11g19210, LOC_Os11g19220, LOC_Os11g19250, LOC_Os11g19320,
LOC_Os11g19454, LOC_Os11g19470, LOC_Os11g19480, LOC_Os11g19530, LOC_Os11g19680, LOC_Os11g19690, LOC_Os11g19710, LOC_Os11g19810, LOC_Os11g19850, LOC_Os11g19864, LOC_Os11g19900, LOC_Os11g19930, LOC_Os11g19980, LOC_Os11g20010, LOC_Os11g20140, LOC_Os11g20170, LOC_Os11g20179, LOC_Os11g20310, LOC_Os11g20430, LOC_Os11g20440, LOC_Os11g20500, LOC_Os11g20530, LOC_Os11g20554, LOC_Os11g20580, LOC_Os11g20760,
LOC_Os11g21870, LOC_Os11g21890, LOC_Os11g21900, LOC_Os11g21910, LOC_Os11g21990, LOC_Os11g22040, LOC_Os11g22050, LOC_Os11g22090, LOC_Os11g22110, LOC_Os11g22130, LOC_Os11g22200, LOC_Os11g22230, LOC_Os11g22280, LOC_Os11g22290, LOC_Os11g22360, LOC_Os11g22390, LOC_Os11g22430, LOC_Os11g22449, LOC_Os11g22460, LOC_Os11g22490, LOC_Os11g22540, LOC_Os11g22660, LOC_Os11g22760, LOC_Os11g22860, LOC_Os11g23000
